One subsystem of AGORA2 Enterobacter cloacae ERR2221157, a genome-scale metabolic model of Enterobacter cloacae ERR2221157, version 2.01: 4 reactions and 3 genes.

reaction | equation | compartment | EC | gene rule | PMID
Dimethylallyltranstransferase | Dimethylallyl diphosphate + Isopentenyl diphosphate => Geranyl diphosphate + Diphosphate | cytosol | 2.5.1.1 | ERR2221157.contigs.RAST.CDS.2607 and unknown gene and ERR2221157.contigs.RAST.CDS.3657 and unknown gene | -
Geranyltranstransferase | Geranyl diphosphate + Isopentenyl diphosphate => Farnesyl diphosphate + Diphosphate | cytosol | 2.5.1.10 | ERR2221157.contigs.RAST.CDS.3657 and unknown genes and ERR2221157.contigs.RAST.CDS.2607 | -
Farnesyltranstransferase | Farnesyl diphosphate + Isopentenyl diphosphate => 2-trans,6-trans,10-trans-geranylgeranyl diphosphate(3-) + Diphosphate | cytosol | 2.5.1.29 | ERR2221157.contigs.RAST.CDS.2607 | -
Farnesyltranstransferase (Trans, Trans, Cis-Geranylgeranyl Diphosphate-Generating) | Farnesyl diphosphate + Isopentenyl diphosphate => Diphosphate + trans,trans,cis-Geranylgeranyl diphosphate | cytosol | 2.5.1.- | ERR2221157.contigs.RAST.CDS.1155 | -

Subsystem: Cholesterol metabolism